Molybdopterin biosynthesis in Paraperlucidibaca baekdonensis

Class: Cofactor biosynthesis. Proteins placed by automatic annotation (unreviewed entries).

Member: molybdopterin synthase (EC 2.8.1.12). Genes: DFR26_1146 (A0A3E0H808)
  2 [molybdopterin-synthase sulfur-carrier protein]-C-terminal-Gly-aminoethanethioate + cyclic pyranopterin phosphate + H2O = molybdopterin + 2 [molybdopterin-synthase sulfur-carrier protein]-C-terminal Gly-Gly + 2 H(+) [RHEA:26333]
Member: molybdopterin molybdotransferase (EC 2.10.1.1). Genes: DFR26_1144 (A0A3E0H7D0)
  adenylyl-molybdopterin + molybdate = Mo-molybdopterin + AMP + H(+) [RHEA:35047]
Member: GTP 3',8-cyclase (EC 4.1.99.22). Genes: moaA (DFR26_1143, A0A3E0H626)
  GTP + AH2 + S-adenosyl-L-methionine = (8S)-3',8-cyclo-7,8-dihydroguanosine 5'-triphosphate + 5'-deoxyadenosine + L-methionine + A + H(+) [RHEA:49576]
Member: cyclic pyranopterin monophosphate synthase (EC 4.6.1.17). Genes: moaC (DFR26_1148, A0A3E0H6W5)
  (8S)-3',8-cyclo-7,8-dihydroguanosine 5'-triphosphate = cyclic pyranopterin phosphate + diphosphate [RHEA:49580]
Other members. Genes: DFR26_1145 (A0A3E0H6G2)
